Sterol Biosynthesis in Micromonospora inyonensis DSM 46123
Subsystem of EMBL GEMs Micromonospora inyonensis DSM 46123, a genome-scale metabolic model of Micromonospora inyonensis DSM 46123. It holds 6 reactions and 3 genes.
The model file names no subsystems; reactions are grouped by the subsystem or pathway that their identifiers have in BiGG, VMH, KEGG or MetaCyc, so a group may be only a fragment of its pathway.

reaction | equation | compartment | EC | gene rule | PMID
MEVK1: Mevalonate kinase  atp | ATP + R Mevalonate → ADP + H+ + R 5 Phosphomevalonate | cytosol | 2.7.1.36 | WP_091459394.1 | -
PMEVK: Phosphomevalonate kinase | ATP + R 5 Phosphomevalonate → ADP + R 5 Diphosphomevalonate | cytosol | 2.7.4.2 | WP_091459398.1 | -
DPMVD: Diphosphomevalonate decarboxylase | ATP + R 5 Diphosphomevalonate → ADP + CO2 + Isopentenyl diphosphate + Phosphate | cytosol | 4.1.1.33 | WP_091459396.1 | -
MEVK2: Mevalonate kinase  ctp | CTP + R Mevalonate → CDP + H+ + R 5 Phosphomevalonate | cytosol | 2.7.1.36 | WP_091459394.1 | -
MEVK3: Mevalonate kinase  gtp | GTP + R Mevalonate → GDP + H+ + R 5 Phosphomevalonate | cytosol | 2.7.1.36 | WP_091459394.1 | -
MEVK4: Mevalonate kinase  utp | UTP + R Mevalonate → H+ + UDP + R 5 Phosphomevalonate | cytosol | 2.7.1.36 | WP_091459394.1 | -

Genes: WP_091459396.1, WP_091459394.1, WP_091459398.1